Fatty acid biosynthesis - Leptotrichia shahii
KEGG pathway lsz00061
Organism: Leptotrichia shahii (Prokaryotes > Bacteria > Fusobacteriota > Leptotrichia)
The steps and any description are KEGG's general ones. This genome's genes are matched to them by orthology.
Class: Metabolism > Lipid metabolism

Fatty acid biosynthesis, elongation (module M00083, complete in this genome)
Step 1: Acetyl-[acyl-carrier protein] + Malonyl-[acyl-carrier protein] => Acetoacetyl-[acp]. Acetyl-[acyl-carrier protein] + Malonyl-[acyl-carrier protein] <=> Acetoacetyl-[acp] + CO2 + Acyl-carrier protein (R04355, EC 2.3.1.179). Catalysed by 3-oxoacyl-[acyl-carrier-protein] synthase II: JCM16776_0872.
Step 2: Acetoacetyl-[acp] <=> (3R)-3-Hydroxybutanoyl-[acyl-carrier protein]. (3R)-3-Hydroxybutanoyl-[acyl-carrier protein] + NADP+ <=> Acetoacetyl-[acp] + NADPH + H+ (R04533, EC 1.1.1.100). Catalysed by 3-oxoacyl-[acyl-carrier protein] reductase: JCM16776_0351.
Step 3: (3R)-3-Hydroxybutanoyl-[acyl-carrier protein] <=> But-2-enoyl-[acyl-carrier protein]. (3R)-3-Hydroxybutanoyl-[acyl-carrier protein] <=> But-2-enoyl-[acyl-carrier protein] + H2O (R04428, EC 4.2.1.59). Catalysed by 3-hydroxyacyl-[acyl-carrier-protein] dehydratase: JCM16776_0893.
Step 4: But-2-enoyl-[acyl-carrier protein] <=> Butyryl-[acp]. Butyryl-[acp] + NAD+ <=> But-2-enoyl-[acyl-carrier protein] + NADH + H+ (R04429, EC 1.3.1.9). Catalysed by enoyl-[acyl-carrier protein] reductase / trans-2-enoyl-CoA reductase (NAD+): JCM16776_1373; enoyl-[acyl-carrier protein] reductase II: JCM16776_0061.
Step 5: Butyryl-[acp] + Malonyl-[acyl-carrier protein] => 3-Oxohexanoyl-[acp]. Butyryl-[acp] + Malonyl-[acyl-carrier protein] <=> 3-Oxohexanoyl-[acp] + CO2 + Acyl-carrier protein (R04952, EC 2.3.1.179). Catalysed by 3-oxoacyl-[acyl-carrier-protein] synthase II: JCM16776_0872.
Step 6: 3-Oxohexanoyl-[acp] <=> (3R)-3-Hydroxyhexanoyl-[acyl-carrier protein]. (3R)-3-Hydroxyhexanoyl-[acyl-carrier protein] + NADP+ <=> 3-Oxohexanoyl-[acp] + NADPH + H+ (R04953, EC 1.1.1.100). Catalysed by 3-oxoacyl-[acyl-carrier protein] reductase: JCM16776_0351.
Step 7: (3R)-3-Hydroxyhexanoyl-[acyl-carrier protein] <=> trans-Hex-2-enoyl-[acp]. (3R)-3-Hydroxyhexanoyl-[acyl-carrier protein] <=> trans-Hex-2-enoyl-[acp] + H2O (R04954, EC 4.2.1.59). Catalysed by 3-hydroxyacyl-[acyl-carrier-protein] dehydratase: JCM16776_0893.
Step 8: trans-Hex-2-enoyl-[acp] <=> Hexanoyl-[acp]. Hexanoyl-[acp] + NAD+ <=> trans-Hex-2-enoyl-[acp] + NADH + H+ (R04955, EC 1.3.1.9). Catalysed by enoyl-[acyl-carrier protein] reductase / trans-2-enoyl-CoA reductase (NAD+): JCM16776_1373; enoyl-[acyl-carrier protein] reductase II: JCM16776_0061.
Step 9: Hexanoyl-[acp] + Malonyl-[acyl-carrier protein] => 3-Oxooctanoyl-[acp]. Hexanoyl-[acp] + Malonyl-[acyl-carrier protein] <=> 3-Oxooctanoyl-[acp] + CO2 + Acyl-carrier protein (R04957, EC 2.3.1.179). Catalysed by 3-oxoacyl-[acyl-carrier-protein] synthase II: JCM16776_0872.
Step 10: 3-Oxooctanoyl-[acp] <=> (3R)-3-Hydroxyoctanoyl-[acyl-carrier protein]. (3R)-3-Hydroxyoctanoyl-[acyl-carrier protein] + NADP+ <=> 3-Oxooctanoyl-[acp] + NADPH + H+ (R04536, EC 1.1.1.100). Catalysed by 3-oxoacyl-[acyl-carrier protein] reductase: JCM16776_0351.
Step 11: (3R)-3-Hydroxyoctanoyl-[acyl-carrier protein] <=> trans-Oct-2-enoyl-[acp]. (3R)-3-Hydroxyoctanoyl-[acyl-carrier protein] <=> trans-Oct-2-enoyl-[acp] + H2O (R04537, EC 4.2.1.59). Catalysed by 3-hydroxyacyl-[acyl-carrier-protein] dehydratase: JCM16776_0893.
Step 12: trans-Oct-2-enoyl-[acp] <=> Octanoyl-[acp]. Octanoyl-[acp] + NAD+ <=> trans-Oct-2-enoyl-[acp] + NADH + H+ (R04958, EC 1.3.1.9). Catalysed by enoyl-[acyl-carrier protein] reductase / trans-2-enoyl-CoA reductase (NAD+): JCM16776_1373; enoyl-[acyl-carrier protein] reductase II: JCM16776_0061.
Step 13: Octanoyl-[acp] + Malonyl-[acyl-carrier protein] => 3-Oxodecanoyl-[acp]. Octanoyl-[acp] + Malonyl-[acyl-carrier protein] <=> 3-Oxodecanoyl-[acp] + CO2 + Acyl-carrier protein (R04960, EC 2.3.1.179). Catalysed by 3-oxoacyl-[acyl-carrier-protein] synthase II: JCM16776_0872.
Step 14: 3-Oxodecanoyl-[acp] <=> (3R)-3-Hydroxydecanoyl-[acyl-carrier protein]. (3R)-3-Hydroxydecanoyl-[acyl-carrier protein] + NADP+ <=> 3-Oxodecanoyl-[acp] + NADPH (R04534, EC 1.1.1.100). Catalysed by 3-oxoacyl-[acyl-carrier protein] reductase: JCM16776_0351.
Step 15: (3R)-3-Hydroxydecanoyl-[acyl-carrier protein] <=> trans-Dec-2-enoyl-[acp]. (3R)-3-Hydroxydecanoyl-[acyl-carrier protein] <=> trans-Dec-2-enoyl-[acp] + H2O (R04535, EC 4.2.1.59). Catalysed by 3-hydroxyacyl-[acyl-carrier-protein] dehydratase: JCM16776_0893.
Step 16: trans-Dec-2-enoyl-[acp] <=> Decanoyl-[acp]. Decanoyl-[acp] + NAD+ <=> trans-Dec-2-enoyl-[acp] + NADH + H+ (R04961, EC 1.3.1.9). Catalysed by enoyl-[acyl-carrier protein] reductase / trans-2-enoyl-CoA reductase (NAD+): JCM16776_1373; enoyl-[acyl-carrier protein] reductase II: JCM16776_0061.
Step 17: Decanoyl-[acp] + Malonyl-[acyl-carrier protein] => 3-Oxododecanoyl-[acp]. Decanoyl-[acp] + Malonyl-[acyl-carrier protein] <=> 3-Oxododecanoyl-[acp] + CO2 + Acyl-carrier protein (R04963, EC 2.3.1.179). Catalysed by 3-oxoacyl-[acyl-carrier-protein] synthase II: JCM16776_0872.
Step 18: 3-Oxododecanoyl-[acp] <=> (3R)-3-Hydroxydodecanoyl-[acyl-carrier protein]. (3R)-3-Hydroxydodecanoyl-[acyl-carrier protein] + NADP+ <=> 3-Oxododecanoyl-[acp] + NADPH + H+ (R04964, EC 1.1.1.100). Catalysed by 3-oxoacyl-[acyl-carrier protein] reductase: JCM16776_0351.
Step 19: (3R)-3-Hydroxydodecanoyl-[acyl-carrier protein] <=> trans-Dodec-2-enoyl-[acp]. (3R)-3-Hydroxydodecanoyl-[acyl-carrier protein] <=> trans-Dodec-2-enoyl-[acp] + H2O (R04965, EC 4.2.1.59). Catalysed by 3-hydroxyacyl-[acyl-carrier-protein] dehydratase: JCM16776_0893.
Step 20: trans-Dodec-2-enoyl-[acp] <=> Dodecanoyl-[acyl-carrier protein]. Dodecanoyl-[acyl-carrier protein] + NAD+ <=> trans-Dodec-2-enoyl-[acp] + NADH + H+ (R04724, EC 1.3.1.9). Catalysed by enoyl-[acyl-carrier protein] reductase / trans-2-enoyl-CoA reductase (NAD+): JCM16776_1373; enoyl-[acyl-carrier protein] reductase II: JCM16776_0061.
Step 21: Dodecanoyl-[acyl-carrier protein] + Malonyl-[acyl-carrier protein] => 3-Oxotetradecanoyl-[acp]. Dodecanoyl-[acyl-carrier protein] + Malonyl-[acyl-carrier protein] <=> 3-Oxotetradecanoyl-[acp] + CO2 + Acyl-carrier protein (R04726, EC 2.3.1.179). Catalysed by 3-oxoacyl-[acyl-carrier-protein] synthase II: JCM16776_0872.
Step 22: 3-Oxotetradecanoyl-[acp] <=> (3R)-3-Hydroxytetradecanoyl-[acyl-carrier protein]. (3R)-3-Hydroxytetradecanoyl-[acyl-carrier protein] + NADP+ <=> 3-Oxotetradecanoyl-[acp] + NADPH + H+ (R04566, EC 1.1.1.100). Catalysed by 3-oxoacyl-[acyl-carrier protein] reductase: JCM16776_0351.
Step 23: (3R)-3-Hydroxytetradecanoyl-[acyl-carrier protein] <=> trans-Tetradec-2-enoyl-[acp]. (3R)-3-Hydroxytetradecanoyl-[acyl-carrier protein] <=> trans-Tetradec-2-enoyl-[acp] + H2O (R04568, EC 4.2.1.59). Catalysed by 3-hydroxyacyl-[acyl-carrier-protein] dehydratase: JCM16776_0893.
Step 24: trans-Tetradec-2-enoyl-[acp] <=> Tetradecanoyl-[acp]. Tetradecanoyl-[acp] + NAD+ <=> trans-Tetradec-2-enoyl-[acp] + NADH + H+ (R04966, EC 1.3.1.9). Catalysed by enoyl-[acyl-carrier protein] reductase / trans-2-enoyl-CoA reductase (NAD+): JCM16776_1373; enoyl-[acyl-carrier protein] reductase II: JCM16776_0061.
Step 25: Tetradecanoyl-[acp] + Malonyl-[acyl-carrier protein] => 3-Oxohexadecanoyl-[acp]. Tetradecanoyl-[acp] + Malonyl-[acyl-carrier protein] <=> 3-Oxohexadecanoyl-[acp] + CO2 + Acyl-carrier protein (R04968, EC 2.3.1.179). Catalysed by 3-oxoacyl-[acyl-carrier-protein] synthase II: JCM16776_0872.
Step 26: 3-Oxohexadecanoyl-[acp] <=> (3R)-3-Hydroxypalmitoyl-[acyl-carrier protein]. (3R)-3-Hydroxypalmitoyl-[acyl-carrier protein] + NADP+ <=> 3-Oxohexadecanoyl-[acp] + NADPH + H+ (R04543, EC 1.1.1.100). Catalysed by 3-oxoacyl-[acyl-carrier protein] reductase: JCM16776_0351.
Step 27: (3R)-3-Hydroxypalmitoyl-[acyl-carrier protein] <=> trans-Hexadec-2-enoyl-[acp]. (3R)-3-Hydroxypalmitoyl-[acyl-carrier protein] <=> trans-Hexadec-2-enoyl-[acp] + H2O (R04544, EC 4.2.1.59). Catalysed by 3-hydroxyacyl-[acyl-carrier-protein] dehydratase: JCM16776_0893.
Step 28: trans-Hexadec-2-enoyl-[acp] <=> Hexadecanoyl-[acp]. Hexadecanoyl-[acp] + NAD+ <=> trans-Hexadec-2-enoyl-[acp] + NADH + H+ (R04969, EC 1.3.1.9). Catalysed by enoyl-[acyl-carrier protein] reductase / trans-2-enoyl-CoA reductase (NAD+): JCM16776_1373; enoyl-[acyl-carrier protein] reductase II: JCM16776_0061.

Fatty acid biosynthesis, initiation (module M00082, complete in this genome)
Step 1: Acetyl-CoA <=> Malonyl-CoA. ATP + Acetyl-CoA + HCO3- <=> ADP + Orthophosphate + Malonyl-CoA (R00742, EC 6.4.1.2). Catalysed by acetyl-CoA carboxylase, biotin carboxylase subunit: JCM16776_1433; acetyl-CoA carboxylase carboxyl transferase subunit alpha: JCM16776_0442; acetyl-CoA carboxylase carboxyl transferase subunit beta: JCM16776_0441; acetyl-CoA carboxylase biotin carboxyl carrier protein: JCM16776_1434, JCM16776_1821.
Step 2: Malonyl-CoA => Malonyl-[acyl-carrier protein]. Malonyl-CoA + Acyl-carrier protein <=> CoA + Malonyl-[acyl-carrier protein] (R01626, EC 2.3.1.39). Catalysed by [acyl-carrier-protein] S-malonyltransferase: JCM16776_0603.
Step 3: From the substrate of step 1: Acetyl-CoA => Acetyl-[acyl-carrier protein]. Reaction R01624. No gene is listed for this step.
Step 4: Acetyl-[acyl-carrier protein] + Malonyl-[acyl-carrier protein] => Acetoacetyl-[acp]. Reaction R04355 (JCM16776_0872), as in step 1 of module M00083.
- Alternative to steps 3-4: Acetyl-CoA + Malonyl-[acyl-carrier protein] => Acetoacetyl-[acp]. Acetyl-CoA + Malonyl-[acyl-carrier protein] <=> Acetoacetyl-[acp] + CoA + CO2 (R10707, EC 2.3.1.180). Catalysed by 3-oxoacyl-[acyl-carrier-protein] synthase III: JCM16776_0601.

Further reactions
- Hexadecanoic acid => Palmitoyl-CoA. ATP + Hexadecanoic acid + CoA <=> AMP + Palmitoyl-CoA + Diphosphate (R01280, EC 6.2.1.3). Catalysed by long-chain-fatty-acid---CoA ligase: JCM16776_1689.
- Acyl-[acyl-carrier protein] + Malonyl-[acyl-carrier protein] => 3-Oxoacyl-[acyl-carrier protein]. Acyl-[acyl-carrier protein] + Malonyl-[acyl-carrier protein] <=> 3-Oxoacyl-[acyl-carrier protein] + CO2 + Acyl-carrier protein (R02768, EC 2.3.1.179). Catalysed by 3-oxoacyl-[acyl-carrier-protein] synthase II: JCM16776_0872.
- 3-Oxoacyl-[acyl-carrier protein] <=> (3R)-3-Hydroxyacyl-[acyl-carrier protein]. (3R)-3-Hydroxyacyl-[acyl-carrier protein] + NADP+ <=> 3-Oxoacyl-[acyl-carrier protein] + NADPH + H+ (R02767, EC 1.1.1.100). Catalysed by 3-oxoacyl-[acyl-carrier protein] reductase: JCM16776_0351.
- (3R)-3-Hydroxyacyl-[acyl-carrier protein] <=> trans-2,3-Dehydroacyl-[acyl-carrier protein]. (3R)-3-Hydroxyacyl-[acyl-carrier protein] <=> trans-2,3-Dehydroacyl-[acyl-carrier protein] + H2O (R10208, EC 4.2.1.59). Catalysed by 3-hydroxyacyl-[acyl-carrier-protein] dehydratase: JCM16776_0893.
- trans-2,3-Dehydroacyl-[acyl-carrier protein] <=> Acyl-[acyl-carrier protein]. Acyl-[acyl-carrier protein] + NAD+ <=> trans-2,3-Dehydroacyl-[acyl-carrier protein] + NADH + H+ (R01403, EC 1.3.1.9). Catalysed by enoyl-[acyl-carrier protein] reductase / trans-2-enoyl-CoA reductase (NAD+): JCM16776_1373; enoyl-[acyl-carrier protein] reductase II: JCM16776_0061.
- Hexadecanoyl-[acp] + Malonyl-[acyl-carrier protein] => 3-Oxostearoyl-[acp]. Hexadecanoyl-[acp] + Malonyl-[acyl-carrier protein] <=> 3-Oxostearoyl-[acp] + Acyl-carrier protein + CO2 (R07762, EC 2.3.1.179). Catalysed by 3-oxoacyl-[acyl-carrier-protein] synthase II: JCM16776_0872.
- 3-Oxostearoyl-[acp] <=> (3R)-3-Hydroxyoctadecanoyl-[acyl-carrier protein]. 3-Oxostearoyl-[acp] + NADPH + H+ <=> (3R)-3-Hydroxyoctadecanoyl-[acyl-carrier protein] + NADP+ (R07763, EC 1.1.1.100). Catalysed by 3-oxoacyl-[acyl-carrier protein] reductase: JCM16776_0351.
- (3R)-3-Hydroxyoctadecanoyl-[acyl-carrier protein] <=> (2E)-Octadecenoyl-[acp]. (3R)-3-Hydroxyoctadecanoyl-[acyl-carrier protein] <=> (2E)-Octadecenoyl-[acp] + H2O (R07764, EC 2.3.1.-, 4.2.1.-). Catalysed by 3-hydroxyacyl-[acyl-carrier-protein] dehydratase: JCM16776_0893.
- (2E)-Octadecenoyl-[acp] <=> Octadecanoyl-[acyl-carrier protein]. (2E)-Octadecenoyl-[acp] + NADH + H+ <=> Octadecanoyl-[acyl-carrier protein] + NAD+ (R07765, EC 1.3.1.9). Catalysed by enoyl-[acyl-carrier protein] reductase II: JCM16776_0061.
- Long-chain fatty acid => Long-chain acyl-CoA. ATP + Long-chain fatty acid + CoA <=> AMP + Diphosphate + Long-chain acyl-CoA (R00390, EC 6.2.1.3). Catalysed by long-chain-fatty-acid---CoA ligase: JCM16776_1689.

Other genes on the map
- JCM16776_0871: acyl carrier protein [K02078]

Compounds on the reference map, across all species
Acetyl-CoA; Malonyl-CoA; Palmitoyl-CoA; Acyl-[acyl-carrier protein]; Acyl-carrier protein; Hexadecanoic acid; Malonate; Long-chain fatty acid; 3-Oxoacyl-[acyl-carrier protein]; trans-2,3-Dehydroacyl-[acyl-carrier protein]; (9Z)-Octadecenoic acid; Oleoyl-[acyl-carrier protein]; Malonyl-[acyl-carrier protein]; (3R)-3-Hydroxyacyl-[acyl-carrier protein]; Octadecanoic acid; Decanoic acid; Dodecanoic acid; Long-chain acyl-CoA; Acetyl-[acyl-carrier protein]; Octadecanoyl-[acyl-carrier protein]; cis-Dec-3-enoyl-[acp]; But-2-enoyl-[acyl-carrier protein]; (3R)-3-Hydroxybutanoyl-[acyl-carrier protein]; (3R)-3-Hydroxydecanoyl-[acyl-carrier protein]; (3R)-3-Hydroxyoctanoyl-[acyl-carrier protein]; (3R)-3-Hydroxypalmitoyl-[acyl-carrier protein]; (3R)-3-Hydroxytetradecanoyl-[acyl-carrier protein]; Dodecanoyl-[acyl-carrier protein]; Acetoacetyl-[acp]; Butyryl-[acp]; 3-Oxohexanoyl-[acp]; (3R)-3-Hydroxyhexanoyl-[acyl-carrier protein]; trans-Hex-2-enoyl-[acp]; Hexanoyl-[acp]; 3-Oxooctanoyl-[acp]; trans-Oct-2-enoyl-[acp]; Octanoyl-[acp]; 3-Oxodecanoyl-[acp]; trans-Dec-2-enoyl-[acp]; Decanoyl-[acp]; 3-Oxododecanoyl-[acp]; (3R)-3-Hydroxydodecanoyl-[acyl-carrier protein]; trans-Dodec-2-enoyl-[acp]; 3-Oxotetradecanoyl-[acp]; trans-Tetradec-2-enoyl-[acp]; Tetradecanoyl-[acp]; 3-Oxohexadecanoyl-[acp]; trans-Hexadec-2-enoyl-[acp]; Hexadecanoyl-[acp]; Octanoic acid; Tetradecanoic acid; (9Z)-Hexadecenoic acid; 3-Oxostearoyl-[acp]; (3R)-3-Hydroxyoctadecanoyl-[acyl-carrier protein]; (2E)-Octadecenoyl-[acp]; Hexadecenoyl-[acyl-carrier protein]; Long-chain acyl-[acyl-carrier protein]; n-7 Unsaturated acyl-[acyl-carrier protein]

Modules complete in this genome
- beta-Oxidation, acyl-CoA synthesis (M00086)
- Fatty acid biosynthesis, initiation (M00082)
- Fatty acid biosynthesis, elongation (M00083)

Related pathways
- Citrate cycle (TCA cycle); Fatty acid degradation; Glycerolipid metabolism; Glycerophospholipid metabolism; Pyruvate metabolism; Lipoic acid metabolism
